EMBL GEMs Nitratireductor basaltis UMTGB225: Fructose and mannose metabolism
Organism: Nitratireductor basaltis UMTGB225
3 reactions and 2 genes.
The model file names no subsystems; reactions are grouped by the subsystem or pathway that their identifiers have in BiGG, VMH, KEGG or MetaCyc, so a group may be only a fragment of its pathway.

- D-Fructose 1-phosphate <=> Dihydroxyacetone phosphate + D-Glyceraldehyde in the cytosol. D Fructose 1 phosphate D glyceraldehyde 3 phosphate lyase (EC 4.1.2.13), no gene assigned.
- GTP + H+ + D-Mannose 1-phosphate => GDP-D-mannose + Diphosphate in the cytosol. Mannose 1 phosphate guanylyltransferase (EC 2.7.7.13), encoded by WP_036485270.1.
- NAD+ + D-Sorbitol => D-Fructose + H+ + NADH in the cytosol. D sorbitol dehydrogenase  D fructose producing (EC 1.1.1.15), encoded by WP_036484060.1.